One subsystem of EMBL GEMs Desulfovibrio gigas DSM 1382 ATCC 19364, a genome-scale metabolic model of Desulfovibrio gigas DSM 1382 ATCC 19364: 5 reactions and 4 genes.
The model file names no subsystems; reactions are grouped by the subsystem or pathway that their identifiers have in BiGG, VMH, KEGG or MetaCyc, so a group may be only a fragment of its pathway.

reaction | equation | compartment | EC | gene rule | PMID
Malate synthase | Acetyl-CoA + Glyoxylate + H2O -> CoA + H+ + L-Malate | cytosol | 2.3.3.9 | WP_021761457.1 | -
Malic enzyme (NAD) | L-Malate + NAD+ -> CO2 + NADH + Pyruvate | cytosol | 1.1.1.39 | WP_021760250.1 | -
Malic enzyme (NADP) | L-Malate + NADP+ -> CO2 + NADPH + Pyruvate | cytosol | 1.1.1.40 | WP_021760250.1 | -
Inorganic diphosphatase | H2O + Diphosphate -> H+ + 2 Phosphate | cytosol | 3.6.1.1 | WP_021760888.1 or WP_021761142.1 | -
Inorganic triphosphatase | H2O + Inorganic triphosphate -> H+ + Phosphate + Diphosphate | cytosol | 3.6.1.25 | WP_021760888.1 | -

Genes: WP_021761457.1, WP_021760250.1, WP_021760888.1, WP_021761142.1

Subsystem: Anaplerotic Reactions